Oxidoreductases: acting on the CH-OH group of donors (EC 1.1) in the metabolic network rhea_SHIDS of Shigella dysenteriae serotype 1 (strain Sd197)

- hydroxypyruvate reductase: (R)-glycerate + NAD(+) <=> NADH + H(+) + 3-hydroxypyruvate [generic compartment 1]. Genes: SDY_1004 or SDY_4350. EC 1.1.1.81
- glyoxylate reductase (NADP(+)): NADP(+) + glycolate <=> NADPH + H(+) + glyoxylate [generic compartment 1]. Genes: SDY_1004 or SDY_4350. EC 1.1.1.79
- hydroxypyruvate reductase: (R)-glycerate + NADP(+) <=> NADPH + H(+) + 3-hydroxypyruvate [generic compartment 1]. Genes: SDY_1004 or SDY_4350. EC 1.1.1.81, 1.1.1.79
- histidinol dehydrogenase: L-histidine + 2 NADH + 3 H(+) <=> L-histidinol + 2 NAD(+) + H2O [generic compartment 1]. Genes: SDY_2221. EC 1.1.1.23
- 3-hydroxypropionate dehydrogenase (NADP(+)): NADP(+) + 3-hydroxypropanoate <=> 3-oxopropanoate + NADPH + H(+) [generic compartment 1]. Genes: SDY_0983. EC 1.1.1.298
- 4-phosphoerythronate dehydrogenase: NADH + (R)-3-hydroxy-2-oxo-4-phosphooxybutanoate + H(+) <=> 4-phospho-D-erythronate + NAD(+) [generic compartment 1]. Genes: SDY_2519. EC 1.1.1.290
- L-threonine 3-dehydrogenase: (2S)-2-amino-3-oxobutanoate + NADH + H(+) <=> NAD(+) + L-threonine [generic compartment 1]. Genes: SDY_4049. EC 1.1.1.103
- NADP(+) + shikimate <=> NADPH + H(+) + 3-dehydroshikimate [generic compartment 1]. Genes: SDY_3458 or SDY_1475. EC 1.1.1.25, 1.1.1.282
- 4-hydroxythreonine-4-phosphate dehydrogenase: 3-amino-2-oxopropyl phosphate + NADH + CO2 <=> NAD(+) + 4-(phosphooxy)-L-threonine [generic compartment 1]. Genes: SDY_0077. EC 1.1.1.262
- 3-isopropylmalate dehydrogenase: NADH + CO2 + 4-methyl-2-oxopentanoate <=> NAD(+) + (2R,3S)-3-isopropylmalate [generic compartment 1]. Genes: SDY_0100. EC 1.1.1.85
- ketol-acid reductoisomerase (NADP(+)): (2R,3R)-2,3-dihydroxy-3-methylpentanoate + NADP(+) <=> NADPH + H(+) + (S)-2-ethyl-2-hydroxy-3-oxobutanoate [generic compartment 1]. Genes: SDY_3974. EC 1.1.1.86
- quinate/shikimate dehydrogenase [NAD(P)(+)]: L-quinate + NAD(+) <=> NADH + H(+) + 3-dehydroquinate [generic compartment 1]. Genes: SDY_1475. EC 1.1.1.282
- quinate/shikimate dehydrogenase [NAD(P)(+)]: L-quinate + NADP(+) <=> NADPH + H(+) + 3-dehydroquinate [generic compartment 1]. Genes: SDY_1475. EC 1.1.1.282
- quinate/shikimate dehydrogenase [NAD(P)(+)]: NADH + H(+) + 3-dehydroshikimate <=> NAD(+) + shikimate [generic compartment 1]. Genes: SDY_1475. EC 1.1.1.282
- glycerol-3-phosphate dehydrogenase: sn-glycerol 3-phosphate + a quinone <=> a quinol + dihydroxyacetone phosphate [generic compartment 1]. Genes: SDY_2437. EC 1.1.5.3
- 3-hydroxyacyl-CoA dehydrogenase: NADH + a 3-oxoacyl-CoA <=> NAD(+) + a (3S)-3-hydroxyacyl-CoA [generic compartment 1]. Genes: SDY_3899 or SDY_2542. EC 1.1.1.35
- malate dehydrogenase (quinone): (S)-malate + a quinone <=> oxaloacetate + a quinol [generic compartment 1]. Genes: SDY_0866. EC 1.1.5.4
- ketol-acid reductoisomerase (NADP(+)): (2S)-2-acetolactate + NADPH + H(+) <=> NADP(+) + (2R)-2,3-dihydroxy-3-methylbutanoate [generic compartment 1]. Genes: SDY_3974. EC 1.1.1.86
- UDP-glucuronic acid oxidase (UDP-4-keto-hexauronic acid decarboxylating): UDP-alpha-D-glucuronate + NAD(+) <=> NADH + CO2 + UDP-beta-L-threo-pentopyranos-4-ulose [generic compartment 1]. Genes: SDY_2451. EC 1.1.1.305
- (S)-malate dehydrogenase (NAD(+), oxaloacetate-forming): NADH + H(+) + oxaloacetate <=> (S)-malate + NAD(+) [generic compartment 1]. Genes: SDY_3412. EC 1.1.1.37
- glycerol-3-phosphate dehydrogenase [NAD(P)(+)]: NADH + H(+) + dihydroxyacetone phosphate <=> NAD(+) + sn-glycerol 3-phosphate [generic compartment 1]. Genes: SDY_4041. EC 1.1.1.94
- glycerol-3-phosphate dehydrogenase [NAD(P)(+)]: NADP(+) + sn-glycerol 3-phosphate <=> NADPH + H(+) + dihydroxyacetone phosphate [generic compartment 1]. Genes: SDY_4041. EC 1.1.1.94
